MapMan bin: Protein modification > acetylation > NatB N-terminal acetylase complex > catalytic component NAA20
Species: Zostera marina
Database: MapMan bin assignment (PLAZA 5.0)
Identifier: 18.2.2.1
Parent bin: Protein modification > acetylation > NatB N-terminal acetylase complex

Genes assigned to this bin (1):
- Zosma01g27060
